D-glucarate degradation in Streptomyces harbinensis

Class: Carbohydrate acid metabolism. Proteins placed by automatic annotation (unreviewed entries).

Sub-pathway: 2,5-dioxopentanoate from D-glucarate
Step 2 of 2: 5-dehydro-4-deoxyglucarate dehydratase (EC 4.2.1.41). Genes: SAMN05444716_103669 (A0A1I6S2N6)
  5-dehydro-4-deoxy-D-glucarate + H(+) = 2,5-dioxopentanoate + CO2 + H2O [RHEA:24608]
